Organism: Anthoceros agrestis
Source: MapMan bin assignment (PLAZA 5.0)

Genes assigned to this bin (2):
- AagrBONN_evm.TU.Sc2ySwM_117.3450
- AagrBONN_evm.TU.Sc2ySwM_228.180

MapMan bin: Protein biosynthesis > organelle machinery > mitochondrial ribosome > small ribosomal subunit proteome > component mtRPS19
Identifier: 17.7.1.2.17
Parent bin: Protein biosynthesis > organelle machinery > mitochondrial ribosome > small ribosomal subunit proteome
